EMBL GEMs Chroococcidiopsis thermalis PCC 7203: genome-scale metabolic model of Chroococcidiopsis thermalis PCC 7203
Built automatically with CarveMe from the RefSeq genome (Machado et al. 2018, PMID 30192979).

The model has 1483 reactions, 1093 metabolites and 875 genes. Metabolites by compartment: cytosol 790, periplasm 172, extracellular space 131.
The model file names no subsystems; reactions are grouped by the subsystem or pathway that their identifiers have in BiGG, VMH, KEGG or MetaCyc, so a group may be only a fragment of its pathway.

Subsystems (reactions, genes):
- Exchange and demand reactions: 133, 0
- Cofactor and Prosthetic Group Biosynthesis: 123, 114
- Transport, Inner Membrane: 111, 58
- Glycerophospholipid metabolism: 97, 15
- Cell Envelope Biosynthesis: 93, 43
- Alternate Carbon Metabolism: 83, 70
- Nucleotide Salvage Pathway: 72, 60
- Transport, Outer Membrane Porin: 66, 4
- Transport: 60, 78
- Membrane Lipid Metabolism: 48, 12
- Lipopolysaccharide Biosynthesis / Recycling: 43, 25
- Inorganic Ion Transport and Metabolism: 41, 46
- Transport, extracellular: 34, 14
- Arginine and proline metabolism: 30, 28
- Murein Recycling: 27, 18
- Glycolysis / Gluconeogenesis: 26, 44
- Purine and Pyrimidine Biosynthesis: 22, 23
- Valine, leucine, and isoleucine metabolism: 19, 14
- Tyrosine, Tryptophan, and Phenylalanine Metabolism: 19, 33
- Oxidative Phosphorylation: 15, 36
- Nitrogen metabolism: 14, 17
- Transport, Outer Membrane: 13, 4
- Folate Metabolism: 12, 12
- Threonine and Lysine Metabolism: 12, 15
- Pentose phosphate pathway: 12, 12
- Histidine metabolism: 11, 10
- Murein Biosynthesis: 11, 5
- Cysteine Metabolism: 10, 16
- Glycine and Serine Metabolism: 10, 10
- Reactions with no subsystem: 10, 10
- Pyruvate metabolism: 8, 8
- Citric Acid Cycle: 8, 8
- Methionine Metabolism: 8, 9
- Tyrosine metabolism: 7, 5
- Alanine and Aspartate Metabolism: 6, 9
- Vitamins and Cofactor Biosynthesis: 6, 4
- Glutamate metabolism: 6, 10
- Aromatic Compounds Degradation, B Ketoadipate pathway: 5, 2
- Amino acids and related molecules: 5, 2
- Carbohydrates and related molecules: 4, 3
- Methylglyoxal Metabolism: 4, 9
- Aromatic Compound degradation: 4, 1
- Membrane Metabolism: 4, 1
- Glyoxylate and dicarboxylate metabolism: 4, 8
- Glyoxylate Metabolism: 4, 7
- Glycine, serine, alanine, and threonine metabolism: 4, 3
- Anaplerotic Reactions: 4, 4
- 4 hydroxyphenylacetate catabolism: 3, 1
- Riboflavin metabolism: 3, 4
- Glycerolipid metabolism: 3, 3
- Pyrimidine metabolism: 3, 3
- Fatty Acid Metabolism: 3, 1
- Pyrimidine catabolism: 3, 1
- Terpenoid backbone biosynthesis: 3, 2
- Fatty acid activation: 3, 2
- Fructose and mannose metabolism: 3, 5
- Membrane bioenergetics: 3, 2
- Photosynthesis: 3, 7
- Central Metabolism: 3, 5
- NAD Metabolism: 3, 2
- Amino Acid Metabolism: 3, 4
- Lipids: 2, 1
- Fatty Acid Degradation: 2, 2
- Tryptophan metabolism: 2, 3
- Glycine, serine and threonine metabolism: 2, 0
- Other Amino Acid Metabolism: 2, 3
- Nucleotide Metabolism: 2, 2
- Putative Transporters: 2, 0
- cyanophycin metabolism: 2, 2
- Secondary transporters: 2, 0
- Folate biosynthesis: 2, 1
- Polyprenyl Metabolism: 2, 1
- Glutathione metabolism: 2, 2
- TCA cycle: 2, 3
- Mannitol Metabolism: 2, 1
- Biomass and maintenance functions: 2, 3
- Gluconeogenesis: 2, 2
- Phenylalanine metabolism: 2, 1
- Respiration: 2, 2
- Pentose and glucuronate interconversions: 2, 1
- Glycogen and sucrose metabolism: 2, 2
- Xylan Metabolism: 2, 1
- Pyruvate Met: 1, 1
- Thiamine metabolism: 1, 1
- IMP Biosynthesis: 1, 2
- Ubiquinone Biosynthesis: 1, 1
- Coenzymes and prosthetic groups: 1, 1
- UTP/CTP de novo Synthesis: 1, 0
- Phosphate and sulfur: 1, 0
- Galactose metabolism: 1, 0
- One carbon pool by folate: 1, 1
- Hydrogen production: 1, 5
- Butanoate metabolism: 1, 3
- Laminarine Metabolism: 1, 1
- Starch and sucrose metabolism: 1, 1
- Inositol phosphate metabolism: 1, 2
- 1 2 Propanediol Catabolism: 1, 1
- Inositol Metabolism: 1, 1
- Nicotinate and nicotinamide metabolism: 1, 1
- Purine metabolism: 1, 1
- Nitrite metabolism: 1, 1
- Redox Metabolism: 1, 1
- Calvin cycle/Pentose phosphate pathway: 1, 1
- Vitamin B6 metabolism: 1, 3
- Pyridoxine Metabolism: 1, 1
- Carbon fixation: 1, 2
- Nucleotides: 1, 1
- Sulfur Cysteine and methionine metabolism: 1, 1
- Cofactor and Prosthetic Group Metabolism: 1, 3
- Aminosugar metabolism: 1, 1
- UREA CYCLE: 1, 7
- Transport, ABC system: 1, 5
- Nucleotides and nucleic acids: 1, 2

Biomass reaction Biomass reaction: 0.000215957 10-Formyltetrahydrofolate + 0.497466 L-Alanine + 0.000215957 S-Adenosyl-L-methionine + 0.286451 L-Arginine + 0.233442 L-Asparagine + 0.233442 L-Aspartate + 52.4155 ATP + 0.00504062 Calcium + 0.00504062 Chloride + 0.000557809 Coenzyme A + 9.68419e-05 Co2+ + 0.129292 CTP + 0.000686609 Cu2+ + 0.0886878 L-Cysteine + 0.0253397 DATP + 0.0261638 DCTP + 0.0261638 DGTP + 0.0253397 DTTP + 0.000215957 Flavin adenine dinucleotide oxidized + 0.00650293 Fe2+ + 0.00756142 Fe3+ + 0.254849 L-Glutamine + 0.254849 L-Glutamate + 0.59329 Glycine + 0.208303 GTP + 47.0666 H2O + 0.0917461 L-Histidine + 0.281354 L-Isoleucine + 0.189029 Potassium + 0.436303 L-Leucine + 0.332324 L-Lysine + 0.148832 L-Methionine + 0.00840103 Magnesium + 0.000215957 5,10-Methylenetetrahydrofolate + 0.000669178 Mn2+ + 9.68419e-05 Menaquinol 8 + 0.00177318 Nicotinamide adenine dinucleotide + 0.000432883 Nicotinamide adenine dinucleotide phosphate + 0.179414 L-Phenylalanine + 0.214074 L-Proline + 0.000215957 Pyridoxal 5'-phosphate + 0.000215957 Riboflavin + 0.208977 L-Serine + 0.004201 Sulfate + 0.000215957 5,6,7,8-Tetrahydrofolate + 0.000215957 Thiamine diphosphate + 0.245675 L-Threonine + 0.0550478 L-Tryptophan + 0.133541 L-Tyrosine + 0.0968419 Undecaprenyl-diphospho-N-acetylmuramoyl-(N-acetylglucosamine)-L-ala-D-glu-meso-2,6-diaminopimeloyl-D-ala-D-ala + 0.139553 UTP + 0.409798 L-Valine + 0.000330231 Zinc => 52.2462 ADP + 52.2462 H+ + 52.242 Phosphate + 0.749462 Diphosphate